LPS lipid A biosynthesis in Streptomyces candidus

Class: Bacterial outer membrane biogenesis. Proteins placed by automatic annotation (unreviewed entries).

Member: glucosamine-1-phosphate N-acetyltransferase (EC 2.3.1.157); UDP-N-acetylglucosamine diphosphorylase (EC 2.7.7.23). Genes: glmU (HNQ79_001881, A0A7X0HFB1)
  alpha-D-glucosamine 1-phosphate + acetyl-CoA = N-acetyl-alpha-D-glucosamine 1-phosphate + CoA + H(+) [RHEA:13725]
  N-acetyl-alpha-D-glucosamine 1-phosphate + UTP + H(+) = UDP-N-acetyl-alpha-D-glucosamine + diphosphate [RHEA:13509]
